Pyrimidine catabolism in Collinsella aerofaciens ERR1204034
Subsystem of AGORA2 Collinsella aerofaciens ERR1204034, a genome-scale metabolic model of Collinsella aerofaciens ERR1204034, version 2.01. It holds 4 reactions and 3 genes.

- dCMP + H2O + H+ ⇌ dUMP + Ammonium in the cytosol. DCMP Deaminase (EC 3.5.4.12), encoded by ERR1204034.contigs.RAST.CDS.1709.
- 5,6-dihydrouracil + H2O → N-carbamoyl-beta-alaninate + H+ in the cytosol. Dihydropyrimidinase (5, 6-Dihydrouracil) (EC 3.5.2.2), encoded by ERR1204034.contigs.RAST.CDS.1500.
- 5,6-dihydrothymine + H2O → 3-Ureidoisobutyrate + H+ in the cytosol. Dihydropyrimidinase (Dihydrothymine) (EC 3.5.2.2), encoded by ERR1204034.contigs.RAST.CDS.1500.
- dUTP + H2O → dUMP + H+ + Diphosphate in the cytosol. DUTP Diphosphatase (EC 3.6.1.-, 3.6.1.23, 3.6.1.9), encoded by ERR1204034.contigs.RAST.CDS.873.